UMP biosynthesis via de novo pathway in gamma proteobacterium HTCC2207

Class: Pyrimidine metabolism. Proteins placed by automatic annotation (unreviewed entries).

Sub-pathway: (S)-dihydroorotate from bicarbonate
Step 1 of 3: carbamoyl-phosphate synthase (glutamine-hydrolyzing) (EC 6.3.5.5); glutaminase (EC 3.5.1.2). Genes: carA (GB2207_10723, Q1YSX2)
  hydrogencarbonate + L-glutamine + 2 ATP + H2O = carbamoyl phosphate + L-glutamate + 2 ADP + phosphate + 2 H(+) [RHEA:18633]
  L-glutamine + H2O = L-glutamate + NH4(+) [RHEA:15889]
Step 1 of 3: carbamoyl-phosphate synthase (glutamine-hydrolyzing) (EC 6.3.5.5); carbamoyl-phosphate synthase (ammonia) (EC 6.3.4.16). Genes: carB (GB2207_10728, Q1YSX1)
  hydrogencarbonate + L-glutamine + 2 ATP + H2O = carbamoyl phosphate + L-glutamate + 2 ADP + phosphate + 2 H(+) [RHEA:18633]
  hydrogencarbonate + NH4(+) + 2 ATP = carbamoyl phosphate + 2 ADP + phosphate + 2 H(+) [RHEA:18029]
Step 2 of 3: aspartate carbamoyltransferase (EC 2.1.3.2). Genes: GB2207_11838 (Q1YS99)
  carbamoyl phosphate + L-aspartate = N-carbamoyl-L-aspartate + phosphate + H(+) [RHEA:20013]
Step 3 of 3: dihydroorotase (EC 3.5.2.3). Genes: pyrC (GB2207_07098, Q1YQG1)
  (S)-dihydroorotate + H2O = N-carbamoyl-L-aspartate + H(+) [RHEA:24296]

Sub-pathway: UMP from orotate
Step 1 of 2: orotate phosphoribosyltransferase (EC 2.4.2.10). Genes: pyrE (GB2207_09186, Q1YUT6)
  orotidine 5'-phosphate + diphosphate = orotate + 5-phospho-alpha-D-ribose 1-diphosphate [RHEA:10380]
Step 2 of 2: orotidine-5'-phosphate decarboxylase (EC 4.1.1.23). Genes: pyrF (GB2207_03964, Q1YR45)
  orotidine 5'-phosphate + H(+) = UMP + CO2 [RHEA:11596]

Not placed at a step:
Member: dihydrouracil dehydrogenase (NAD(+)) (EC 1.3.1.1). Genes: GB2207_01857 (Q1YTH8)
  5,6-dihydrouracil + NAD(+) = uracil + NADH + H(+) [RHEA:20189]
  5,6-dihydrothymine + NAD(+) = thymine + NADH + H(+) [RHEA:28791]
